Regulon: Pavir.2NG588000 targets (part 10 of 13)
Species: Panicum virgatum
Database: PlantRegMap

Genes with the motif in their promoter, continued:
Pavir.7NG240000, Pavir.7NG240800, Pavir.7NG242200, Pavir.7NG242500, Pavir.7NG243300, Pavir.7NG243700, Pavir.7NG243800, Pavir.7NG244100, Pavir.7NG244700, Pavir.7NG244800, Pavir.7NG245100, Pavir.7NG245500, Pavir.7NG245700, Pavir.7NG246700, Pavir.7NG247000, Pavir.7NG247200, Pavir.7NG247400, Pavir.7NG247500, Pavir.7NG249100, Pavir.7NG249500, Pavir.7NG249600, Pavir.7NG250900, Pavir.7NG251000, Pavir.7NG251300, Pavir.7NG251800,
Pavir.7NG251900, Pavir.7NG252500, Pavir.7NG252600, Pavir.7NG253600, Pavir.7NG255200, Pavir.7NG256400, Pavir.7NG256800, Pavir.7NG258400, Pavir.7NG258900, Pavir.7NG259100, Pavir.7NG259600, Pavir.7NG259700, Pavir.7NG260200, Pavir.7NG260400, Pavir.7NG262000, Pavir.7NG263000, Pavir.7NG264800, Pavir.7NG265600, Pavir.7NG265900, Pavir.7NG266100, Pavir.7NG266200, Pavir.7NG267200, Pavir.7NG269000, Pavir.7NG269400, Pavir.7NG270600,
Pavir.7NG271900, Pavir.7NG272000, Pavir.7NG272500, Pavir.7NG273200, Pavir.7NG273800, Pavir.7NG274000, Pavir.7NG274100, Pavir.7NG274700, Pavir.7NG275100, Pavir.7NG276500, Pavir.7NG276900, Pavir.7NG277300, Pavir.7NG277700, Pavir.7NG277800, Pavir.7NG278000, Pavir.7NG278500, Pavir.7NG278600, Pavir.7NG278900, Pavir.7NG279100, Pavir.7NG279800, Pavir.7NG280300, Pavir.7NG281200, Pavir.7NG282100, Pavir.7NG282400, Pavir.7NG282800,
Pavir.7NG283100, Pavir.7NG283300, Pavir.7NG283400, Pavir.7NG284900, Pavir.7NG286600, Pavir.7NG288100, Pavir.7NG288700, Pavir.7NG288800, Pavir.7NG290400, Pavir.7NG290500, Pavir.7NG291400, Pavir.7NG292000, Pavir.7NG294000, Pavir.7NG295400, Pavir.7NG296100, Pavir.7NG297100, Pavir.7NG297500, Pavir.7NG298000, Pavir.7NG299100, Pavir.7NG299700, Pavir.7NG299900, Pavir.7NG301300, Pavir.7NG301500, Pavir.7NG301800, Pavir.7NG303400,
Pavir.7NG306300, Pavir.7NG306600, Pavir.7NG308300, Pavir.7NG308500, Pavir.7NG308800, Pavir.7NG308900, Pavir.7NG309800, Pavir.7NG309900, Pavir.7NG311100, Pavir.7NG312300, Pavir.7NG314000, Pavir.7NG315800, Pavir.7NG315900, Pavir.7NG317300, Pavir.7NG317700, Pavir.7NG317900, Pavir.7NG318100, Pavir.7NG318800, Pavir.7NG318900, Pavir.7NG319600, Pavir.7NG320100, Pavir.7NG320300, Pavir.7NG321000, Pavir.7NG321100, Pavir.7NG321500,
Pavir.7NG321700, Pavir.7NG321800, Pavir.7NG322200, Pavir.7NG322600, Pavir.7NG322700, Pavir.7NG322900, Pavir.7NG323000, Pavir.7NG323800, Pavir.7NG324500, Pavir.7NG324900, Pavir.7NG326000, Pavir.7NG326600, Pavir.7NG327800, Pavir.7NG328000, Pavir.7NG328100, Pavir.7NG328200, Pavir.7NG328700, Pavir.7NG329000, Pavir.7NG330200, Pavir.7NG330300, Pavir.7NG330500, Pavir.7NG330700, Pavir.7NG331100, Pavir.7NG331900, Pavir.7NG332000,
Pavir.7NG332700, Pavir.7NG333100, Pavir.7NG333400, Pavir.7NG333700, Pavir.7NG334300, Pavir.7NG335000, Pavir.7NG335200, Pavir.7NG335300, Pavir.7NG336300, Pavir.7NG336800, Pavir.7NG336900, Pavir.7NG337000, Pavir.7NG337600, Pavir.7NG337800, Pavir.7NG337900, Pavir.7NG338400, Pavir.7NG338500, Pavir.7NG338600, Pavir.7NG340000, Pavir.7NG340300, Pavir.7NG340500, Pavir.7NG340600, Pavir.7NG341100, Pavir.7NG341900, Pavir.7NG342300,
Pavir.7NG342500, Pavir.7NG342700, Pavir.7NG343200, Pavir.7NG343300, Pavir.7NG343500, Pavir.7NG344200, Pavir.7NG345400, Pavir.7NG345500, Pavir.7NG345700, Pavir.7NG345800, Pavir.7NG346400, Pavir.7NG347000, Pavir.7NG348400, Pavir.7NG348500, Pavir.7NG348600, Pavir.7NG349200, Pavir.7NG349500, Pavir.7NG350000, Pavir.7NG352400, Pavir.7NG352900, Pavir.7NG353500, Pavir.7NG355000, Pavir.7NG355300, Pavir.7NG355700, Pavir.7NG356000,
Pavir.7NG356100, Pavir.7NG356200, Pavir.7NG357000, Pavir.7NG357100, Pavir.7NG357600, Pavir.7NG358800, Pavir.7NG359100, Pavir.7NG359200, Pavir.7NG360000, Pavir.7NG360400, Pavir.7NG361300, Pavir.7NG361800, Pavir.7NG361900, Pavir.7NG362500, Pavir.7NG362600, Pavir.7NG362900, Pavir.7NG363000, Pavir.7NG363200, Pavir.7NG363300, Pavir.7NG363400, Pavir.7NG363500, Pavir.7NG363900, Pavir.7NG364000, Pavir.7NG364100, Pavir.7NG365100,
Pavir.7NG365500, Pavir.7NG366400, Pavir.7NG366600, Pavir.7NG367400, Pavir.7NG367900, Pavir.7NG368000, Pavir.7NG369200, Pavir.7NG369300, Pavir.7NG369600, Pavir.7NG370100, Pavir.7NG370400, Pavir.7NG370900, Pavir.7NG371200, Pavir.7NG372000, Pavir.7NG372800, Pavir.7NG372900, Pavir.7NG373700, Pavir.7NG374200, Pavir.7NG374400, Pavir.7NG375600, Pavir.7NG375900, Pavir.7NG376300, Pavir.7NG376800, Pavir.7NG378300, Pavir.7NG379600,
Pavir.7NG380200, Pavir.7NG380600, Pavir.7NG380700, Pavir.7NG381500, Pavir.7NG381700, Pavir.7NG381800, Pavir.7NG382100, Pavir.7NG382200, Pavir.7NG382500, Pavir.7NG384400, Pavir.7NG385200, Pavir.7NG385500, Pavir.7NG386200, Pavir.7NG387300, Pavir.7NG387600, Pavir.7NG388000, Pavir.7NG388500, Pavir.7NG390400, Pavir.7NG392000, Pavir.7NG392200, Pavir.7NG392300, Pavir.7NG393300, Pavir.7NG393700, Pavir.7NG394100, Pavir.7NG394500,
Pavir.7NG395600, Pavir.7NG395700, Pavir.7NG395900, Pavir.7NG396100, Pavir.7NG397000, Pavir.7NG397300, Pavir.7NG397600, Pavir.7NG397900, Pavir.7NG398300, Pavir.7NG398600, Pavir.7NG398900, Pavir.7NG399600, Pavir.7NG400300, Pavir.7NG400700, Pavir.7NG401300, Pavir.7NG401400, Pavir.7NG402800, Pavir.7NG403800, Pavir.7NG404000, Pavir.7NG404100, Pavir.7NG404500, Pavir.7NG404600, Pavir.7NG404800, Pavir.7NG405200, Pavir.7NG405400,
Pavir.7NG405900, Pavir.7NG406200, Pavir.7NG406600, Pavir.7NG406800, Pavir.7NG408400, Pavir.7NG408600, Pavir.7NG408900, Pavir.7NG410100, Pavir.7NG410300, Pavir.7NG410800, Pavir.7NG412500, Pavir.7NG413000, Pavir.7NG413600, Pavir.7NG413700, Pavir.7NG413800, Pavir.7NG414400, Pavir.7NG414800, Pavir.7NG414900, Pavir.7NG415200, Pavir.7NG416700, Pavir.7NG416900, Pavir.7NG417200, Pavir.7NG417400, Pavir.7NG418900, Pavir.7NG419000,
Pavir.7NG419100, Pavir.7NG419200, Pavir.7NG420400, Pavir.7NG420700, Pavir.7NG421500, Pavir.7NG421700, Pavir.7NG421800, Pavir.7NG422700, Pavir.7NG423700, Pavir.7NG423800, Pavir.7NG424400, Pavir.7NG424600, Pavir.7NG425200, Pavir.7NG426500, Pavir.7NG426600, Pavir.7NG426700, Pavir.7NG427200, Pavir.7NG429100, Pavir.7NG429200, Pavir.7NG429800, Pavir.7NG429900, Pavir.7NG430000, Pavir.7NG431700, Pavir.7NG432800, Pavir.7NG433500,
Pavir.7NG434200, Pavir.7NG434600, Pavir.7NG435400, Pavir.7NG435500, Pavir.7NG437000, Pavir.7NG437100, Pavir.7NG437400, Pavir.7NG438600, Pavir.7NG439200, Pavir.7NG439900, Pavir.7NG440000, Pavir.7NG440100, Pavir.7NG440200, Pavir.7NG440500, Pavir.7NG440800, Pavir.7NG441000, Pavir.7NG441700, Pavir.7NG441800, Pavir.7NG442100, Pavir.7NG442300, Pavir.7NG442500, Pavir.7NG443200, Pavir.7NG443500, Pavir.7NG444000, Pavir.7NG444700,
Pavir.7NG445300, Pavir.7NG445400, Pavir.7NG445500, Pavir.7NG446500, Pavir.7NG447200, Pavir.7NG447400, Pavir.7NG447700, Pavir.7NG447900, Pavir.7NG448300, Pavir.7NG448500, Pavir.8KG000900, Pavir.8KG002800, Pavir.8KG003000, Pavir.8KG004100, Pavir.8KG005700, Pavir.8KG006700, Pavir.8KG006800, Pavir.8KG007200, Pavir.8KG007400, Pavir.8KG008200, Pavir.8KG008800, Pavir.8KG009400, Pavir.8KG009500, Pavir.8KG009700, Pavir.8KG010400,
Pavir.8KG010600, Pavir.8KG012000, Pavir.8KG012600, Pavir.8KG013100, Pavir.8KG013200, Pavir.8KG014100, Pavir.8KG015000, Pavir.8KG015500, Pavir.8KG015600, Pavir.8KG015700, Pavir.8KG016100, Pavir.8KG016600, Pavir.8KG016800, Pavir.8KG017500, Pavir.8KG017600, Pavir.8KG018700, Pavir.8KG019300, Pavir.8KG021800, Pavir.8KG021900, Pavir.8KG022200, Pavir.8KG023000, Pavir.8KG023100, Pavir.8KG023200, Pavir.8KG024500, Pavir.8KG024900,
Pavir.8KG025300, Pavir.8KG025700, Pavir.8KG025800, Pavir.8KG027900, Pavir.8KG028200, Pavir.8KG028300, Pavir.8KG028600, Pavir.8KG028700, Pavir.8KG029600, Pavir.8KG029700, Pavir.8KG030300, Pavir.8KG031300, Pavir.8KG031400, Pavir.8KG031500, Pavir.8KG031900, Pavir.8KG032200, Pavir.8KG032300, Pavir.8KG032500, Pavir.8KG032900, Pavir.8KG033000, Pavir.8KG033300, Pavir.8KG033500, Pavir.8KG034000, Pavir.8KG034100, Pavir.8KG034500,
Pavir.8KG034700, Pavir.8KG036900, Pavir.8KG038500, Pavir.8KG038700, Pavir.8KG038900, Pavir.8KG039900, Pavir.8KG041700, Pavir.8KG044600, Pavir.8KG044700, Pavir.8KG045100, Pavir.8KG045200, Pavir.8KG045300, Pavir.8KG045800, Pavir.8KG045900, Pavir.8KG048100, Pavir.8KG049000, Pavir.8KG049700, Pavir.8KG050100, Pavir.8KG050500, Pavir.8KG051100, Pavir.8KG051400, Pavir.8KG051500, Pavir.8KG051900, Pavir.8KG052200, Pavir.8KG052300,
Pavir.8KG052400, Pavir.8KG052700, Pavir.8KG052800, Pavir.8KG052900, Pavir.8KG053300, Pavir.8KG053600, Pavir.8KG054000, Pavir.8KG054600, Pavir.8KG054800, Pavir.8KG055200, Pavir.8KG055400, Pavir.8KG057300, Pavir.8KG057600, Pavir.8KG057700, Pavir.8KG058800, Pavir.8KG058900, Pavir.8KG059200, Pavir.8KG059700, Pavir.8KG060000, Pavir.8KG060100, Pavir.8KG062200, Pavir.8KG062300, Pavir.8KG063100, Pavir.8KG064100, Pavir.8KG065600,
Pavir.8KG066700, Pavir.8KG066800, Pavir.8KG067000, Pavir.8KG067300, Pavir.8KG067400, Pavir.8KG070400, Pavir.8KG071300, Pavir.8KG072200, Pavir.8KG072500, Pavir.8KG072800, Pavir.8KG073000, Pavir.8KG073100, Pavir.8KG074500, Pavir.8KG074800, Pavir.8KG075100, Pavir.8KG075700, Pavir.8KG076600, Pavir.8KG076700, Pavir.8KG077200, Pavir.8KG077700, Pavir.8KG077900, Pavir.8KG078400, Pavir.8KG078500, Pavir.8KG078600, Pavir.8KG078700,
Pavir.8KG078800, Pavir.8KG079500, Pavir.8KG079600, Pavir.8KG080100, Pavir.8KG080400, Pavir.8KG080500, Pavir.8KG080900, Pavir.8KG081000, Pavir.8KG081100, Pavir.8KG082200, Pavir.8KG082300, Pavir.8KG082400, Pavir.8KG082500, Pavir.8KG083700, Pavir.8KG083800, Pavir.8KG084100, Pavir.8KG084200, Pavir.8KG084300, Pavir.8KG084400, Pavir.8KG084700, Pavir.8KG084800, Pavir.8KG085200, Pavir.8KG085400, Pavir.8KG085500, Pavir.8KG087200,
Pavir.8KG087500, Pavir.8KG087700, Pavir.8KG088400, Pavir.8KG089200, Pavir.8KG091200, Pavir.8KG091700, Pavir.8KG091800, Pavir.8KG092000, Pavir.8KG092400, Pavir.8KG092600, Pavir.8KG092700, Pavir.8KG092800, Pavir.8KG093000, Pavir.8KG094200, Pavir.8KG094600, Pavir.8KG094900, Pavir.8KG095100, Pavir.8KG095200, Pavir.8KG095600, Pavir.8KG096300, Pavir.8KG096500, Pavir.8KG097100, Pavir.8KG097400, Pavir.8KG097600, Pavir.8KG099400,
Pavir.8KG099500, Pavir.8KG099600, Pavir.8KG100300, Pavir.8KG100400, Pavir.8KG101400, Pavir.8KG102100, Pavir.8KG103200, Pavir.8KG103500, Pavir.8KG104400, Pavir.8KG104500, Pavir.8KG104800, Pavir.8KG106200, Pavir.8KG106300, Pavir.8KG108100, Pavir.8KG108700, Pavir.8KG111100, Pavir.8KG111500, Pavir.8KG111600, Pavir.8KG112600, Pavir.8KG113100, Pavir.8KG114300, Pavir.8KG114400, Pavir.8KG116200, Pavir.8KG116500, Pavir.8KG116900,
Pavir.8KG117300, Pavir.8KG118500, Pavir.8KG118900, Pavir.8KG120500, Pavir.8KG121900, Pavir.8KG122700, Pavir.8KG124300, Pavir.8KG124400, Pavir.8KG124500, Pavir.8KG124800, Pavir.8KG125200, Pavir.8KG125400, Pavir.8KG126800, Pavir.8KG127000, Pavir.8KG127100, Pavir.8KG127200, Pavir.8KG128600, Pavir.8KG129300, Pavir.8KG129600, Pavir.8KG129700, Pavir.8KG130300, Pavir.8KG130500, Pavir.8KG131100, Pavir.8KG132000, Pavir.8KG132600,
Pavir.8KG132800, Pavir.8KG133300, Pavir.8KG134400, Pavir.8KG134500, Pavir.8KG135500, Pavir.8KG136000, Pavir.8KG136400, Pavir.8KG136800, Pavir.8KG137500, Pavir.8KG139100, Pavir.8KG139700, Pavir.8KG140100, Pavir.8KG140600, Pavir.8KG141100, Pavir.8KG141800, Pavir.8KG142600, Pavir.8KG145100, Pavir.8KG145300, Pavir.8KG146100, Pavir.8KG146200, Pavir.8KG146400, Pavir.8KG146500, Pavir.8KG147300, Pavir.8KG147600, Pavir.8KG147700,
Pavir.8KG148400, Pavir.8KG148900, Pavir.8KG150000, Pavir.8KG150500, Pavir.8KG151400, Pavir.8KG151900, Pavir.8KG153000, Pavir.8KG154000, Pavir.8KG154100, Pavir.8KG155400, Pavir.8KG155800, Pavir.8KG156200, Pavir.8KG156500, Pavir.8KG156600, Pavir.8KG156800, Pavir.8KG157200, Pavir.8KG157600, Pavir.8KG157900, Pavir.8KG158100, Pavir.8KG158400, Pavir.8KG159200, Pavir.8KG159300, Pavir.8KG159400, Pavir.8KG159900, Pavir.8KG160200,
Pavir.8KG160400, Pavir.8KG161200, Pavir.8KG162200, Pavir.8KG163100, Pavir.8KG164400, Pavir.8KG165000, Pavir.8KG167000, Pavir.8KG169000, Pavir.8KG169400, Pavir.8KG169700, Pavir.8KG172500, Pavir.8KG172700, Pavir.8KG174400, Pavir.8KG174600, Pavir.8KG174900, Pavir.8KG177100, Pavir.8KG177300, Pavir.8KG177800, Pavir.8KG177900, Pavir.8KG178200, Pavir.8KG178900, Pavir.8KG179000, Pavir.8KG180500, Pavir.8KG181000, Pavir.8KG181200,
Pavir.8KG182300, Pavir.8KG182600, Pavir.8KG184500, Pavir.8KG185200, Pavir.8KG186600, Pavir.8KG188100, Pavir.8KG188400, Pavir.8KG189800, Pavir.8KG190700, Pavir.8KG191300, Pavir.8KG192300, Pavir.8KG192600, Pavir.8KG193000, Pavir.8KG193200, Pavir.8KG193500, Pavir.8KG193600, Pavir.8KG194700, Pavir.8KG195600, Pavir.8KG197000, Pavir.8KG198300, Pavir.8KG200100, Pavir.8KG200500, Pavir.8KG200600, Pavir.8KG201100, Pavir.8KG203500,
Pavir.8KG204200, Pavir.8KG204400, Pavir.8KG204600, Pavir.8KG204700, Pavir.8KG205000, Pavir.8KG205800, Pavir.8KG205900, Pavir.8KG208700, Pavir.8KG209000, Pavir.8KG210400, Pavir.8KG210500, Pavir.8KG211000, Pavir.8KG211200, Pavir.8KG212000, Pavir.8KG212800, Pavir.8KG213200, Pavir.8KG214800, Pavir.8KG215300, Pavir.8KG215400, Pavir.8KG215500, Pavir.8KG216700, Pavir.8KG217700, Pavir.8KG218700, Pavir.8KG218800, Pavir.8KG219100,
Pavir.8KG219700, Pavir.8KG219900, Pavir.8KG220100, Pavir.8KG220200, Pavir.8KG220400, Pavir.8KG221100, Pavir.8KG222400, Pavir.8KG222700, Pavir.8KG223700, Pavir.8KG225200, Pavir.8KG225800, Pavir.8KG226300, Pavir.8KG226700, Pavir.8KG226800, Pavir.8KG227700, Pavir.8KG229100, Pavir.8KG229600, Pavir.8KG230000, Pavir.8KG230800, Pavir.8KG232300, Pavir.8KG232600, Pavir.8KG233000, Pavir.8KG233800, Pavir.8KG233900, Pavir.8KG234500,
Pavir.8KG235600, Pavir.8KG235900, Pavir.8KG236300, Pavir.8KG236800, Pavir.8KG238900, Pavir.8KG239600, Pavir.8KG240900, Pavir.8KG241200, Pavir.8KG242900, Pavir.8KG243200, Pavir.8KG243300, Pavir.8KG244700, Pavir.8KG244800, Pavir.8KG245100, Pavir.8KG245500, Pavir.8KG245600, Pavir.8KG245700, Pavir.8KG246100, Pavir.8KG246800, Pavir.8KG247800, Pavir.8KG248300, Pavir.8KG248700, Pavir.8KG249200, Pavir.8KG249800, Pavir.8KG250400,
Pavir.8KG250500, Pavir.8KG251300, Pavir.8KG251400, Pavir.8KG251800, Pavir.8KG252700, Pavir.8KG254400, Pavir.8KG255000, Pavir.8KG255300, Pavir.8KG256800, Pavir.8KG257600, Pavir.8KG257700, Pavir.8KG257900, Pavir.8KG258100, Pavir.8KG258300, Pavir.8KG259900, Pavir.8KG260300, Pavir.8KG260900, Pavir.8KG263000, Pavir.8KG263200, Pavir.8KG263300, Pavir.8KG263400, Pavir.8KG264100, Pavir.8KG264900, Pavir.8KG265300, Pavir.8KG268000,
Pavir.8KG268300, Pavir.8KG268600, Pavir.8KG268700, Pavir.8KG268900, Pavir.8KG269400, Pavir.8KG269500, Pavir.8KG269700, Pavir.8KG269900, Pavir.8KG271100, Pavir.8KG271300, Pavir.8KG271400, Pavir.8KG271500, Pavir.8KG274500, Pavir.8KG274600, Pavir.8KG275300, Pavir.8KG275400, Pavir.8KG275900, Pavir.8KG277800, Pavir.8KG279400, Pavir.8KG279500, Pavir.8KG280100, Pavir.8KG280200, Pavir.8KG280400, Pavir.8KG280500, Pavir.8KG280700,
Pavir.8KG281400, Pavir.8KG281500, Pavir.8KG281700, Pavir.8KG282200, Pavir.8KG283200, Pavir.8KG283900, Pavir.8KG284400, Pavir.8KG284500, Pavir.8KG285200, Pavir.8KG285900, Pavir.8KG287700, Pavir.8KG288000, Pavir.8KG288600, Pavir.8KG288700, Pavir.8KG289200, Pavir.8KG289500, Pavir.8KG289700, Pavir.8KG289800, Pavir.8KG290000, Pavir.8KG291500, Pavir.8KG292500, Pavir.8KG293300, Pavir.8KG293500, Pavir.8KG294400, Pavir.8KG294600,
Pavir.8KG295600, Pavir.8KG296500, Pavir.8KG297500, Pavir.8KG298200, Pavir.8KG298300, Pavir.8KG299400, Pavir.8KG299500, Pavir.8KG299800, Pavir.8KG300100, Pavir.8KG300200, Pavir.8KG300400, Pavir.8KG300600, Pavir.8KG301100, Pavir.8KG301500, Pavir.8KG301800, Pavir.8KG302100, Pavir.8KG302300, Pavir.8KG302800, Pavir.8KG304100, Pavir.8KG305300, Pavir.8KG305400, Pavir.8KG305700, Pavir.8KG306300, Pavir.8KG307200, Pavir.8KG307300,
Pavir.8KG307400, Pavir.8KG307600, Pavir.8KG308200, Pavir.8KG308800, Pavir.8KG310200, Pavir.8KG310400, Pavir.8KG310500, Pavir.8KG311100, Pavir.8KG311600, Pavir.8KG311800, Pavir.8KG311900, Pavir.8KG312300, Pavir.8KG312700, Pavir.8KG312800, Pavir.8KG312900, Pavir.8KG313400, Pavir.8KG313800, Pavir.8KG314000, Pavir.8KG314100, Pavir.8KG314500, Pavir.8KG314700, Pavir.8KG314900, Pavir.8KG315200, Pavir.8KG315500, Pavir.8KG317800,
Pavir.8KG320100, Pavir.8KG320200, Pavir.8KG320900, Pavir.8KG321000, Pavir.8KG321600, Pavir.8KG321800, Pavir.8KG322500, Pavir.8KG323300, Pavir.8KG323600, Pavir.8KG324000, Pavir.8KG324300, Pavir.8KG324500, Pavir.8KG325700, Pavir.8KG325800, Pavir.8KG326400, Pavir.8KG326900, Pavir.8KG327100, Pavir.8KG329400, Pavir.8KG329900, Pavir.8KG330000, Pavir.8KG330100, Pavir.8KG330600, Pavir.8KG331100, Pavir.8KG331800, Pavir.8KG332000,
Pavir.8KG332500, Pavir.8KG332700, Pavir.8KG333500, Pavir.8KG333900, Pavir.8KG334400, Pavir.8KG335100, Pavir.8KG335400, Pavir.8KG336000, Pavir.8KG336100, Pavir.8KG339600, Pavir.8KG340200, Pavir.8KG340600, Pavir.8KG340900, Pavir.8KG341200, Pavir.8KG341900, Pavir.8KG342200, Pavir.8KG345100, Pavir.8KG345600, Pavir.8KG346300, Pavir.8KG347000, Pavir.8KG347200, Pavir.8KG350600, Pavir.8KG350700, Pavir.8KG351000, Pavir.8KG351300,
Pavir.8KG351400, Pavir.8KG351600, Pavir.8KG352000, Pavir.8KG352600, Pavir.8KG353100, Pavir.8KG353900, Pavir.8KG354500, Pavir.8KG355400, Pavir.8KG355500, Pavir.8KG356900, Pavir.8KG357000, Pavir.8KG357200, Pavir.8KG357900, Pavir.8KG358100, Pavir.8KG359200, Pavir.8KG360200, Pavir.8KG362000, Pavir.8KG362100, Pavir.8KG362200, Pavir.8KG362600, Pavir.8KG363100, Pavir.8KG363400, Pavir.8KG363500, Pavir.8KG364300, Pavir.8KG364500,
Pavir.8KG364600, Pavir.8KG364700, Pavir.8KG364800, Pavir.8KG365100, Pavir.8KG365200, Pavir.8KG365400, Pavir.8KG366100, Pavir.8KG366200, Pavir.8KG366600, Pavir.8KG366900, Pavir.8KG367100, Pavir.8KG367800, Pavir.8KG368100, Pavir.8KG369300, Pavir.8KG370300, Pavir.8KG371200, Pavir.8KG373000, Pavir.8KG373200, Pavir.8KG373300, Pavir.8KG373400, Pavir.8KG373500, Pavir.8KG375300, Pavir.8KG375400, Pavir.8KG376500, Pavir.8KG376700,
Pavir.8KG376900, Pavir.8KG377400, Pavir.8KG377500, Pavir.8KG379900, Pavir.8KG380100, Pavir.8KG381100, Pavir.8KG381200, Pavir.8KG381700, Pavir.8KG383100, Pavir.8KG384600, Pavir.8KG384800, Pavir.8KG385000, Pavir.8KG386600, Pavir.8KG386700, Pavir.8KG386900, Pavir.8KG387600, Pavir.8KG388500, Pavir.8KG388900, Pavir.8KG389300, Pavir.8KG390900, Pavir.8KG391000, Pavir.8KG391700, Pavir.8KG392400, Pavir.8KG392600, Pavir.8KG394600,
Pavir.8KG395600, Pavir.8KG395700, Pavir.8KG395800, Pavir.8KG396300, Pavir.8KG396700, Pavir.8KG397000, Pavir.8KG399200, Pavir.8KG399700, Pavir.8KG399800, Pavir.8KG400100, Pavir.8NG000200, Pavir.8NG001300, Pavir.8NG001400, Pavir.8NG003000, Pavir.8NG003100, Pavir.8NG003900, Pavir.8NG004100, Pavir.8NG004200, Pavir.8NG006200, Pavir.8NG006300, Pavir.8NG007000, Pavir.8NG007100, Pavir.8NG007300, Pavir.8NG007500, Pavir.8NG008700,
Pavir.8NG008900, Pavir.8NG009000, Pavir.8NG009500, Pavir.8NG009600, Pavir.8NG009800, Pavir.8NG009900, Pavir.8NG010000, Pavir.8NG010200, Pavir.8NG010300, Pavir.8NG011300, Pavir.8NG011500, Pavir.8NG012700, Pavir.8NG014300, Pavir.8NG014700, Pavir.8NG015100, Pavir.8NG016200, Pavir.8NG016400, Pavir.8NG016600, Pavir.8NG017700, Pavir.8NG017800, Pavir.8NG018800, Pavir.8NG019100, Pavir.8NG019700, Pavir.8NG019900, Pavir.8NG020100,
Pavir.8NG021200, Pavir.8NG021300, Pavir.8NG021400, Pavir.8NG021900, Pavir.8NG022000, Pavir.8NG022200, Pavir.8NG022500, Pavir.8NG022900, Pavir.8NG023300, Pavir.8NG023500, Pavir.8NG024000, Pavir.8NG024300, Pavir.8NG025700, Pavir.8NG025800, Pavir.8NG026600, Pavir.8NG027600, Pavir.8NG029400, Pavir.8NG029600, Pavir.8NG030300, Pavir.8NG030700, Pavir.8NG032200, Pavir.8NG032800, Pavir.8NG032900, Pavir.8NG033000, Pavir.8NG033700,
Pavir.8NG034100, Pavir.8NG034700, Pavir.8NG035000, Pavir.8NG035800, Pavir.8NG036900, Pavir.8NG037000, Pavir.8NG039400, Pavir.8NG040400, Pavir.8NG040700, Pavir.8NG041000, Pavir.8NG042700, Pavir.8NG043400, Pavir.8NG043500, Pavir.8NG043700, Pavir.8NG044300, Pavir.8NG044400, Pavir.8NG044500, Pavir.8NG044600, Pavir.8NG045700, Pavir.8NG045800, Pavir.8NG046300, Pavir.8NG047500, Pavir.8NG048400, Pavir.8NG048700, Pavir.8NG048900,
Pavir.8NG049200, Pavir.8NG050300, Pavir.8NG050400, Pavir.8NG050600, Pavir.8NG051200, Pavir.8NG051300, Pavir.8NG052800, Pavir.8NG053100, Pavir.8NG053200, Pavir.8NG054300, Pavir.8NG054400, Pavir.8NG054800, Pavir.8NG057200, Pavir.8NG058600, Pavir.8NG059200, Pavir.8NG059900, Pavir.8NG060400, Pavir.8NG060700, Pavir.8NG061100, Pavir.8NG061200, Pavir.8NG062700, Pavir.8NG063300, Pavir.8NG063500, Pavir.8NG063900, Pavir.8NG064000,
Pavir.8NG064300, Pavir.8NG066700, Pavir.8NG066900, Pavir.8NG067600, Pavir.8NG067800, Pavir.8NG068000, Pavir.8NG068200, Pavir.8NG069900, Pavir.8NG070500, Pavir.8NG070600, Pavir.8NG070800, Pavir.8NG070900, Pavir.8NG072000, Pavir.8NG072200, Pavir.8NG072300, Pavir.8NG072700, Pavir.8NG072800, Pavir.8NG073000, Pavir.8NG073300, Pavir.8NG073400, Pavir.8NG073500, Pavir.8NG073800, Pavir.8NG073900, Pavir.8NG074700, Pavir.8NG075700,
Pavir.8NG075900, Pavir.8NG076200, Pavir.8NG076700, Pavir.8NG078400, Pavir.8NG080800, Pavir.8NG082200, Pavir.8NG083100, Pavir.8NG083300, Pavir.8NG083600, Pavir.8NG083800, Pavir.8NG085300, Pavir.8NG085600, Pavir.8NG087500, Pavir.8NG089300, Pavir.8NG089700, Pavir.8NG089900, Pavir.8NG090600, Pavir.8NG091600, Pavir.8NG091800, Pavir.8NG092400, Pavir.8NG092600, Pavir.8NG092700, Pavir.8NG093000, Pavir.8NG093100, Pavir.8NG093200,
Pavir.8NG093900, Pavir.8NG096600, Pavir.8NG096700, Pavir.8NG098500, Pavir.8NG099300, Pavir.8NG099400, Pavir.8NG099500, Pavir.8NG099600, Pavir.8NG099700, Pavir.8NG100200, Pavir.8NG101100, Pavir.8NG101300, Pavir.8NG102500, Pavir.8NG103000, Pavir.8NG103600, Pavir.8NG105100, Pavir.8NG105300, Pavir.8NG105900, Pavir.8NG106600, Pavir.8NG107000, Pavir.8NG109000, Pavir.8NG109100, Pavir.8NG109500, Pavir.8NG109700, Pavir.8NG109800,
Pavir.8NG112000, Pavir.8NG112100, Pavir.8NG112600, Pavir.8NG112700, Pavir.8NG113300, Pavir.8NG113400, Pavir.8NG113700, Pavir.8NG114200, Pavir.8NG114500, Pavir.8NG115600, Pavir.8NG115700, Pavir.8NG115800, Pavir.8NG116400, Pavir.8NG116800, Pavir.8NG116900, Pavir.8NG118200, Pavir.8NG118300, Pavir.8NG118800, Pavir.8NG120700, Pavir.8NG120900, Pavir.8NG121900, Pavir.8NG123400, Pavir.8NG123500, Pavir.8NG124100, Pavir.8NG125000,
Pavir.8NG125100, Pavir.8NG125300, Pavir.8NG125500, Pavir.8NG125900, Pavir.8NG126100, Pavir.8NG126200, Pavir.8NG127800, Pavir.8NG128500, Pavir.8NG128800, Pavir.8NG129000, Pavir.8NG129100, Pavir.8NG129200, Pavir.8NG129400, Pavir.8NG129500, Pavir.8NG129700, Pavir.8NG130400, Pavir.8NG132100, Pavir.8NG132800, Pavir.8NG132900, Pavir.8NG133000, Pavir.8NG133500, Pavir.8NG135900, Pavir.8NG136200, Pavir.8NG137200, Pavir.8NG137900,
Pavir.8NG139600, Pavir.8NG139700, Pavir.8NG140100, Pavir.8NG140900, Pavir.8NG141900, Pavir.8NG142100, Pavir.8NG143400, Pavir.8NG143500, Pavir.8NG143900, Pavir.8NG145900, Pavir.8NG147100, Pavir.8NG147500, Pavir.8NG149400, Pavir.8NG149700, Pavir.8NG150800, Pavir.8NG152000, Pavir.8NG152800, Pavir.8NG153000, Pavir.8NG153200, Pavir.8NG155100, Pavir.8NG155900, Pavir.8NG157100, Pavir.8NG157400, Pavir.8NG157600, Pavir.8NG158800,
Pavir.8NG160500, Pavir.8NG160600, Pavir.8NG161700, Pavir.8NG162100, Pavir.8NG164500, Pavir.8NG164900, Pavir.8NG165000, Pavir.8NG165200, Pavir.8NG165700, Pavir.8NG166700, Pavir.8NG167100, Pavir.8NG167200, Pavir.8NG168500, Pavir.8NG168600, Pavir.8NG169400, Pavir.8NG170000, Pavir.8NG171400, Pavir.8NG172100, Pavir.8NG172900, Pavir.8NG173100, Pavir.8NG174400, Pavir.8NG175100, Pavir.8NG175300, Pavir.8NG176100, Pavir.8NG178900,
Pavir.8NG179000, Pavir.8NG179300, Pavir.8NG179500, Pavir.8NG180500, Pavir.8NG181800, Pavir.8NG182100, Pavir.8NG182200, Pavir.8NG182300, Pavir.8NG182700, Pavir.8NG183000, Pavir.8NG183100, Pavir.8NG183700, Pavir.8NG184900, Pavir.8NG189200, Pavir.8NG189600, Pavir.8NG191000, Pavir.8NG191200, Pavir.8NG191400, Pavir.8NG191500, Pavir.8NG191700, Pavir.8NG192100, Pavir.8NG192800, Pavir.8NG193700, Pavir.8NG193900, Pavir.8NG194500,
Pavir.8NG195100, Pavir.8NG196000, Pavir.8NG196500, Pavir.8NG197800, Pavir.8NG197900, Pavir.8NG198900, Pavir.8NG200700, Pavir.8NG201100, Pavir.8NG202300, Pavir.8NG202800, Pavir.8NG203300, Pavir.8NG203900, Pavir.8NG204000, Pavir.8NG206000, Pavir.8NG207000, Pavir.8NG207100, Pavir.8NG207500, Pavir.8NG207700, Pavir.8NG207800, Pavir.8NG207900, Pavir.8NG208000, Pavir.8NG208300, Pavir.8NG209100, Pavir.8NG209500, Pavir.8NG209600,
Pavir.8NG209800, Pavir.8NG209900, Pavir.8NG212300, Pavir.8NG212800, Pavir.8NG213600, Pavir.8NG214200, Pavir.8NG215500, Pavir.8NG215600, Pavir.8NG216400, Pavir.8NG216700, Pavir.8NG216800, Pavir.8NG216900, Pavir.8NG217000, Pavir.8NG217400, Pavir.8NG217600, Pavir.8NG218100, Pavir.8NG218900, Pavir.8NG221600, Pavir.8NG222300, Pavir.8NG222600, Pavir.8NG222800, Pavir.8NG223300, Pavir.8NG223400, Pavir.8NG223900, Pavir.8NG224000,
Pavir.8NG224300, Pavir.8NG224900, Pavir.8NG225900, Pavir.8NG228300, Pavir.8NG228600, Pavir.8NG230300, Pavir.8NG230600, Pavir.8NG231000, Pavir.8NG231100, Pavir.8NG232500, Pavir.8NG233000, Pavir.8NG233800, Pavir.8NG234100, Pavir.8NG234900, Pavir.8NG236500, Pavir.8NG237300, Pavir.8NG237800, Pavir.8NG240000, Pavir.8NG240300, Pavir.8NG241200, Pavir.8NG242600, Pavir.8NG242800, Pavir.8NG243800, Pavir.8NG244700, Pavir.8NG245300,
Pavir.8NG245400, Pavir.8NG245500, Pavir.8NG245900, Pavir.8NG247400, Pavir.8NG248300, Pavir.8NG248500, Pavir.8NG249400, Pavir.8NG249600, Pavir.8NG250100, Pavir.8NG250200, Pavir.8NG250400, Pavir.8NG250600, Pavir.8NG251700, Pavir.8NG251800, Pavir.8NG252200, Pavir.8NG253000, Pavir.8NG253400, Pavir.8NG253700, Pavir.8NG254200, Pavir.8NG254800, Pavir.8NG255100, Pavir.8NG256000, Pavir.8NG257100, Pavir.8NG257900, Pavir.8NG259300
